PRPP biosynthesis I

Organism: Juglans regia
Source: Plant Reactome R-JRE-1119278

Inferred computationally, by protein orthology, from the curated rice pathway; names of forms and residue numbers follow that pathway's proteins.

Part of: Nucleotide metabolism

Steps:

Step 1. ribose-phosphate diphosphokinase
Equation: ATP + R5P => AMP + PRPP
Location: cytosol
Enzyme or catalyst: ribose phosphate diphosphokinase, ribose phosphate diphosphokinase activity (EC 2.7.6.1)
Where:
  R5P = D-ribofuranose 5-phosphate(2-)
  PRPP = 5-O-phosphonato-alpha-D-ribofuranosyl diphosphate(5-)
  ribose phosphate diphosphokinase = any of Homologues of phosphoribosyl transferase (LOC_OS01G52530.1), Homologues of phosphoribosyl transferase (LOC_OS02G03540.1), Homologues of phosphoribosyl transferase (LOC_OS02G48390.1)
  Homologues of phosphoribosyl transferase (LOC_OS01G52530.1) = any of Jr16_09580, LOC109016409
  Homologues of phosphoribosyl transferase (LOC_OS02G03540.1) = any of Jr14_02740, LOC109005754, Jr14_02730, LOC108989555
  Homologues of phosphoribosyl transferase (LOC_OS02G48390.1) = any of LOC108981904, Jr10_16370, LOC108987018

Members (9): Jr10_16370, Jr14_02730, Jr14_02740, Jr16_09580, LOC108981904, LOC108987018, LOC108989555, LOC109005754, LOC109016409